Organism: Ictidomys tridecemlineatus. Proteins placed by automatic annotation (unreviewed entries).

Sub-pathway: D-glyceraldehyde 3-phosphate and beta-D-fructose 6-phosphate from D-ribose 5-phosphate and D-xylulose 5-phosphate (non-oxidative stage)
Step 2 of 3: transaldolase (EC 2.2.1.2). Genes: Taldo1 (I3MLU2)
  D-sedoheptulose 7-phosphate + D-glyceraldehyde 3-phosphate = D-erythrose 4-phosphate + beta-D-fructose 6-phosphate [RHEA:17053]

Sub-pathway: D-ribulose 5-phosphate from D-glucose 6-phosphate (oxidative stage)
Step 1 of 3: glucose-6-phosphate dehydrogenase (NADP(+)) (EC 1.1.1.49); glucose-6-phosphate dehydrogenase [NAD(P)(+)] (EC 1.1.1.363). Genes: G6pd (I3N7W5)
  D-glucose 6-phosphate + NADP(+) = 6-phospho-D-glucono-1,5-lactone + NADPH + H(+) [RHEA:15841]
Step 2 of 3: 6-phosphogluconolactonase (EC 3.1.1.31). Genes: Pgls (I3LWP2)
  6-phospho-D-glucono-1,5-lactone + H2O = 6-phospho-D-gluconate + H(+) [RHEA:12556]
Step 2 of 3: 6-phosphogluconolactonase (EC 3.1.1.31); glucose-6-phosphate dehydrogenase (NADP(+)) (EC 1.1.1.49); glucose-6-phosphate dehydrogenase [NAD(P)(+)] (EC 1.1.1.363); glucose 1-dehydrogenase [NAD(P)(+)] (EC 1.1.1.47). Genes: H6pd (I3M3K1)
  6-phospho-D-glucono-1,5-lactone + H2O = 6-phospho-D-gluconate + H(+) [RHEA:12556]
  D-glucose 6-phosphate + NADP(+) = 6-phospho-D-glucono-1,5-lactone + NADPH + H(+) [RHEA:15841]
  D-glucose 6-phosphate + NAD(+) = 6-phospho-D-glucono-1,5-lactone + NADH + H(+) [RHEA:38215]
  D-galactose 6-phosphate + NAD(+) = 6-phospho-D-galactono-1,5-lactone + NADH + H(+) [RHEA:62076]
  2-deoxy-D-glucose 6-phosphate + NADP(+) = 2-deoxy-6-phospho-D-glucono-1,5-lactone + NADPH + H(+) [RHEA:62068]
  D-glucose + NADP(+) = D-glucono-1,5-lactone + NADPH + H(+) [RHEA:14405]
  2-deoxy-D-glucose 6-phosphate + NAD(+) = 2-deoxy-6-phospho-D-glucono-1,5-lactone + NADH + H(+) [RHEA:62064]
  D-glucosamine 6-phosphate + NADP(+) = 2-amino-2-deoxy-6-phospho-D-glucono-1,5-lactone + NADPH + 2 H(+) [RHEA:62088]
  D-glucose 6-sulfate + NADP(+) = 6-sulfo-D-glucono-1,5-lactone + NADPH + H(+) [RHEA:62080]
  D-galactose 6-phosphate + NADP(+) = 6-phospho-D-galactono-1,5-lactone + NADPH + H(+) [RHEA:62072]
  D-glucose + NAD(+) = D-glucono-1,5-lactone + NADH + H(+) [RHEA:14293]
Step 2 of 3: 6-phosphogluconolactonase (EC 3.1.1.31); glucose-6-phosphate dehydrogenase (NADP(+)) (EC 1.1.1.49); glucose-6-phosphate dehydrogenase [NAD(P)(+)] (EC 1.1.1.363); glucose 1-dehydrogenase [NAD(P)(+)] (EC 1.1.1.47). Genes: H6pd (A0A287D689)
  6-phospho-D-glucono-1,5-lactone + H2O = 6-phospho-D-gluconate + H(+) [RHEA:12556]
  D-glucose 6-phosphate + NADP(+) = 6-phospho-D-glucono-1,5-lactone + NADPH + H(+) [RHEA:15841]
  D-glucose 6-phosphate + NAD(+) = 6-phospho-D-glucono-1,5-lactone + NADH + H(+) [RHEA:38215]
  D-glucosamine 6-phosphate + NADP(+) = 2-amino-2-deoxy-6-phospho-D-glucono-1,5-lactone + NADPH + 2 H(+) [RHEA:62088]
  D-glucose + NAD(+) = D-glucono-1,5-lactone + NADH + H(+) [RHEA:14293]
  D-galactose 6-phosphate + NADP(+) = 6-phospho-D-galactono-1,5-lactone + NADPH + H(+) [RHEA:62072]
  D-glucose + NADP(+) = D-glucono-1,5-lactone + NADPH + H(+) [RHEA:14405]
  2-deoxy-D-glucose 6-phosphate + NAD(+) = 2-deoxy-6-phospho-D-glucono-1,5-lactone + NADH + H(+) [RHEA:62064]
  D-galactose 6-phosphate + NAD(+) = 6-phospho-D-galactono-1,5-lactone + NADH + H(+) [RHEA:62076]
  2-deoxy-D-glucose 6-phosphate + NADP(+) = 2-deoxy-6-phospho-D-glucono-1,5-lactone + NADPH + H(+) [RHEA:62068]
  D-glucose 6-sulfate + NADP(+) = 6-sulfo-D-glucono-1,5-lactone + NADPH + H(+) [RHEA:62080]
Step 3 of 3: phosphogluconate dehydrogenase (NADP(+)-dependent, decarboxylating) (EC 1.1.1.44). Genes: Pgd (I3LYB4)
  6-phospho-D-gluconate + NADP(+) = D-ribulose 5-phosphate + CO2 + NADPH [RHEA:10116]

Not placed at a step:
Other members. Genes: Rpia (I3N7T7)

Pathway: pentose phosphate pathway (carbohydrate degradation) in Ictidomys tridecemlineatus.
